EMBL GEMs Nisaea denitrificans DSM 18348: Methylglyoxal Metabolism
Organism: Nisaea denitrificans DSM 18348
4 reactions and 5 genes.
The model file names no subsystems; reactions are grouped by the subsystem or pathway that their identifiers have in BiGG, VMH, KEGG or MetaCyc, so a group may be only a fragment of its pathway.

1. Methylglyoxal synthase (MGSA), EC 4.2.3.3
   Dihydroxyacetone phosphate => Methylglyoxal + Phosphate  (cytosol)
   Genes: WP_028464671.1 (can also be spontaneous)

2. Aldose reductase (methylglyoxal) (ALR2), EC 1.1.1.-
   H+ + Methylglyoxal + NADPH => Acetol + NADP+  (cytosol)
   Genes: WP_028464977.1 or WP_028465209.1

3. Lactoylglutathione lyase (LGTHL), EC 4.4.1.5
   Reduced glutathione + Methylglyoxal => (R)-S-Lactoylglutathione  (cytosol)
   Genes: WP_028466380.1

4. Hydroxyacylglutathione hydrolase (GLYOX), EC 3.1.2.6
   H2O + (R)-S-Lactoylglutathione => Reduced glutathione + H+ + D-Lactate  (cytosol)
   Genes: WP_028466311.1

Genes: WP_028464977.1, WP_028465209.1, WP_028466311.1, WP_028466380.1, WP_028464671.1